One subsystem of Hypericibacter-adhaerens (paromita98/RECONSTRUCTION-OF-GENOME-SCALE-METABOLIC-MODEL), a genome-scale metabolic model of Hypericibacter adhaerens: 18 reactions and 5 genes.

- NAD + Ethanol ⇌ H+ + NADH + Acetaldehyde in the cytosol. Ethanol:NAD+ oxidoreductase (EC 1.1.1.1), encoded by NZ_CP042582_1_1403109_1404215.
- NAD + Glycerol ⇌ H+ + NADH + D-Glyceraldehyde in the cytosol. Glycerol:NAD+ oxidoreductase (EC 1.1.1.21, 1.1.1.139), encoded by NZ_CP042582_1_1403109_1404215 or NZ_CP042582_1_4538686_4539510 or NZ_CP042582_1_4682220_4681402.
- NAD + Retinol ⇌ H+ + NADH + Retinal in the cytosol. Retinol:NAD+ oxidoreductase (EC 1.1.1.1), encoded by NZ_CP042582_1_1403109_1404215.
- H+ + NADH + Propanal ⇌ NAD + Optal in the cytosol. Propane-1,3-diol:NAD+ 1-oxidoreductase (EC 1.1.1.1), encoded by NZ_CP042582_1_1403109_1404215.
- NAD + 2-phenylethanol ⇌ H+ + NADH + alpha-Tolualdehyde in the cytosol. Phenylethylalcohol:NAD+ oxidoreductase (EC 1.1.1.1), encoded by NZ_CP042582_1_1403109_1404215.
- H+ + ATP + Isobutyrate ⇌ ADP + 2-Methylpropionyl phosphate in the cytosol. ATP:branched-chain-fatty-acid 1-phosphotransferase (EC 2.7.2.7, 2.7.2.1, 2.7.2.15, 2.7.2.14), encoded by NZ_CP042582_1_1335002_1333824 or NZ_CP042582_1_969495_970637.
- NAD + Tyrosol ⇌ H+ + NADH + 4-Hydroxyphenylacetaldehyde in the cytosol. 4-Hydroxyphenylethanol:NAD+ oxidoreductase (EC 1.1.1.1), encoded by NZ_CP042582_1_1403109_1404215.
- NAD + 5beta-Cholestane-3alpha,7alpha,26-triol ⇌ H+ + NADH + 3alpha,7alpha-Dihydroxy-5beta-cholestan-26-al in the cytosol. rxn03282 (EC 1.1.1.1), encoded by NZ_CP042582_1_1403109_1404215.
- NAD + 3,4-Dihydroxyphenylethyleneglycol ⇌ H+ + NADH + 3,4-Dihydroxymandelaldehyde in the cytosol. 3,4-Dihydroxyphenylethyleneglycol:NAD+ oxidoreductase (EC 1.1.1.1), encoded by NZ_CP042582_1_1403109_1404215.
- NAD + Isoamyl alcohol ⇌ H+ + NADH + 3-Methylbutanal in the cytosol. 3-Methylbutanol:NAD(P) oxidoreductase (EC 1.1.1.1), encoded by NZ_CP042582_1_1403109_1404215.
- NAD + 1-Naphthalenemethanol ⇌ H+ + NADH + 1-Naphthaldehyde in the cytosol. 1-hydroxymethylnaphthalene:NAD+ oxidoreductase (EC 1.1.1.1), encoded by NZ_CP042582_1_1403109_1404215.
- NAD + (2-Naphthyl)methanol ⇌ H+ + NADH + 2-Naphthaldehyde in the cytosol. (2-naphthyl)methanol:NAD+ oxidoreductase (EC 1.1.1.1), encoded by NZ_CP042582_1_1403109_1404215.
- H+ + NADH + Chloral hydrate → H2O + NAD + Trichloroethanol in the cytosol. Trichloroethanol:NAD+ oxidoreductase (EC 1.1.1.1), encoded by NZ_CP042582_1_1403109_1404215.
- H+ + NADH + Aldophosphamide ⇌ NAD + Alcophosphamide in the cytosol. alcophosphamide:NAD+ oxidoreductase (EC 1.1.1.1), encoded by NZ_CP042582_1_1403109_1404215.
- NAD + 2-Phenyl-1,3-propanediol monocarbamate ⇌ H+ + NADH + 3-Carbamoyl-2-phenylpropionaldehyde in the cytosol. 2-phenyl-1,3-propanediol monocarbamate:NAD+ oxidoreductase (EC 1.1.1.1), encoded by NZ_CP042582_1_1403109_1404215.
- NAD + 4-Hydroxy-5-phenyltetrahydro-1,3-oxazin-2-one ⇌ H+ + NADH + 5-Phenyl-1,3-oxazinane-2,4-dione in the cytosol. 4-hydroxy-5-phenyltetrahydro-1,3-oxazin-2-one:NAD+ oxidoreductase (EC 1.1.1.1), encoded by NZ_CP042582_1_1403109_1404215.
- NAD + trans-3-Chloro-2-propene-1-ol ⇌ H+ + NADH + 3-Chloroallyl aldehyde in the cytosol. trans-3-Chloro-2-propene-1-ol:NAD+ oxidoreductase (EC 1.1.1.1), encoded by NZ_CP042582_1_1403109_1404215.
- NAD + cis-3-Chloro-2-propene-1-ol ⇌ H+ + NADH + cis-3-Chloroallyl aldehyde in the cytosol. cis-3-Chloro-2-propene-1-ol:NAD+ oxidoreductase (EC 1.1.1.1), encoded by NZ_CP042582_1_1403109_1404215.

Subsystem: (S)-propane-1,2-diol degradation